glycine biosynthesis

Organism: Olea europaea var. sylvestris
Source: Oeuropaea_sylvestrisCyc enzyme list, placed on PMN pathways by enzyme name (computationally predicted pathway/genome database)

Identifier: GLYSYN2-PWY
Pathway class: Glycine Biosynthesis
Linked pathways: L-threonine -> L-threonine biosynthesis; L-serine -> L-serine biosynthesis I
Evidence in the reference record: computational

Summary (from the reference record of this pathway):
In plants, glycine can be generated from at least three routes. One involves serine hydroxymethyltransferase. Serine hydroxymethyltransferase catalyzes a reversible reaction, the interconversion of serine and glycine. The reaction equilibrium slightly favors glycine production. In leaves, during photorespiration when the high concentration of glycine is produced, the reaction is driven towards serine biosynthesis. In roots and other non-photorespiratory tissues, the enzyme more likely contributes to glycine biosynthesis. The Arabidopsis genome has at least five predicted serine hydroxymethyltransferase genes. Two of them have mitochondrial targeting signals, and the other three don't have any organelle targeting signals and probably cytosolic[PMID 10806255]. However, their molecular functions and in vivo roles remain to be characterized. Another route of glycine biosynthesis is via threonine aldolase, which converts threonine to glycine and acetaldehyde. There are two genes in Arabidopsis encoding functional threonine aldolase. Knock-out mutants of THA1 have a 50-fold buildup of threonine and a 50% decrease of glycine content in seedlings. Knock-out mutants of THA2 is lethal. The THA2 mutant can be rescued by overproduction of threonine deaminase, another route of threonine degradation, indicating that over-accumulation of threonine rather than the decrease of glycine causes the lethal phenotype. It also indicates that glycine production via the threonine aldolase route is not essential in Arabidopsis[PMID 17172352]. Glycine can also be produced from glyoxylate by glyoxylate aminotransferase. There are at least two distinct types of glyoxylate aminotransferase activities in plants. One has primarily serine:glyoxylate aminotransferase activity, the other exhibits primarily glutamate:glyoxylate aminotransferase activity. In Arabidopsis, a single gene, AGT1, encodes the former enzyme, whereas two genes AOAT1 (GGAT1) and AOAT2 (GGAT2) are responsible for the later enzyme activity. Mutations of AGT1 or AOAT1 indicate that both genes are important for photorespiration in the peroxisome[PMID 11309139, 12631323].

Reaction steps:
1. L-glutamate + glyoxylate <=> 2-oxoglutarate + glycine (EC 2.6.1.4; GLYCINE-AMINOTRANSFERASE-RXN)
   enzyme: glycine transaminase, encoded by Oeu028590.1, Oeu001714.1, Oeu025899.1
2. glyoxylate + L-serine <=> glycine + hydroxypyruvate (EC 2.6.1.45; SERINE-GLYOXYLATE-AMINOTRANSFERASE-RXN)
   enzyme: serine-glyoxylate aminotransferase, encoded by Oeu061291.1, Oeu025899.1
3. L-threonine <=> glycine + acetaldehyde (EC 4.1.2.48, 4.1.2.5; THREONINE-ALDOLASE-RXN)
   enzyme: threonine aldolase, encoded by Oeu012236.3, Oeu016025.3
4. L-serine + a tetrahydrofolate <=> glycine + a 5,10-methylenetetrahydrofolate + H2O (EC 2.1.2.1; GLYOHMETRANS-RXN)
   enzyme: 5,10-methylenetetrahydrofolate:glycine hydroxymethyltransferase, encoded by Oeu034323.1, Oeu050984.1, Oeu056425.1, Oeu049748.1, Oeu061631.1, Oeu036346.2, Oeu011634.2, Oeu027792.1, Oeu002925.1, Oeu032109.2, Oeu043249.1, Oeu049827.1

Genes (18): Oeu028590.1, Oeu001714.1, Oeu025899.1, Oeu061291.1, Oeu012236.3, Oeu016025.3, Oeu034323.1, Oeu050984.1, Oeu056425.1, Oeu049748.1, Oeu061631.1, Oeu036346.2, Oeu011634.2, Oeu027792.1, Oeu002925.1, Oeu032109.2, Oeu043249.1, Oeu049827.1
